ACKR4: predicted functional interactions
Reactome functional interaction network. Organism: Homo sapiens.

ACKR4 has a predicted functional interaction (classifier score) with CXCR3 (0.92).